Organism: Anatilimnocola aggregata ETA A8, genome GCF_007747655.1 (Planctomycetota); 7 of 8 orthologous groups of one pathway present.

- UbiE, Ubiquinone/menaquinone biosynthesis C-methylase UbiE/MenG (COG2226): ETAA8_RS01440 (WP_145083832.1, 287 aa), ETAA8_RS05135 (WP_145085854.1, 240 aa), ETAA8_RS06650 (WP_145086642.1, 242 aa), ETAA8_RS08445 (WP_145087445.1, 250 aa), ETAA8_RS16720 (WP_145090576.1, 250 aa), ETAA8_RS17430 (WP_145090969.1, 202 aa), ETAA8_RS19755 (WP_202921111.1, 230 aa), ETAA8_RS25240 (WP_145095146.1, 261 aa), ETAA8_RS26165 (WP_145095626.1, 242 aa), ETAA8_RS30810 (WP_145098162.1, 240 aa), ETAA8_RS32095 (WP_145098826.1, 359 aa)
- CypX, Cytochrome P450 (COG2124; EC 1.14.14.46): ETAA8_RS10320 (WP_202921730.1, 337 aa), ETAA8_RS11690 (WP_145088193.1, 503 aa), ETAA8_RS20215 (WP_145092433.1, 404 aa), ETAA8_RS24835 (WP_145094919.1, 451 aa)
- BioF, 7-keto-8-aminopelargonate synthetase (COG0156; EC 2.3.1.47): ETAA8_RS01520 (WP_145083880.1, 1140 aa), ETAA8_RS01745 (WP_145084004.1, 419 aa), ETAA8_RS31490 (WP_145098508.1, 391 aa)
- BioA, Adenosylmethionine-8-amino-7-oxononanoate aminotransferase (COG0161; EC 2.6.1.62): ETAA8_RS12060 (WP_145088261.1, 459 aa)
- BioD, Dethiobiotin synthetase (COG0132; EC 6.3.3.3): ETAA8_RS32000 (WP_145098772.1, 259 aa)
- BioB, Biotin synthase (COG0502; EC 2.8.1.6): ETAA8_RS04190 (WP_145100162.1, 345 aa)
- BirA2, Biotin-protein ligase (COG0340; EC 6.3.4.15): ETAA8_RS18375 (WP_202921069.1, 262 aa)
Not found in this genome: BioW (COG1424)

Pathway or system: Biotin biosynthesis.
